Pyridoxal 5'-phosphate biosynthesis in Salinadaptatus halalkaliphilus

Class: Cofactor biosynthesis. Proteins placed by automatic annotation (unreviewed entries).

Member: pyridoxal 5'-phosphate synthase (glutamine hydrolyzing) (EC 4.3.3.6). Genes: pdxS (D8Y22_16460, A0A4S3TIW7)
  aldehydo-D-ribose 5-phosphate + D-glyceraldehyde 3-phosphate + L-glutamine = pyridoxal 5'-phosphate + L-glutamate + phosphate + 3 H2O + H(+) [RHEA:31507]
Member: pyridoxal 5'-phosphate synthase (glutamine hydrolyzing) (EC 4.3.3.6); glutaminase (EC 3.5.1.2). Genes: pdxT (D8Y22_07665, A0A4S3TLN8)
  aldehydo-D-ribose 5-phosphate + D-glyceraldehyde 3-phosphate + L-glutamine = pyridoxal 5'-phosphate + L-glutamate + phosphate + 3 H2O + H(+) [RHEA:31507]
  L-glutamine + H2O = L-glutamate + NH4(+) [RHEA:15889]
